L-phenylalanine biosynthesis in Streptomyces formicae

Class: Amino-acid biosynthesis. Proteins placed by automatic annotation (unreviewed entries).

Sub-pathway: phenylpyruvate from prephenate
Step 1 of 1: prephenate dehydratase (EC 4.2.1.51). Genes: KY5_3985 (A0A291QC12), KY5_7484 (A0A291QLR4)
  prephenate + H(+) = 3-phenylpyruvate + CO2 + H2O [RHEA:21648]
